# Protein homeostasis > ubiquitin-proteasome system > membrane-associated protein degradation > ER-associated protein degradation (ERAD) > delivery to proteasome

Organism: Vanilla planifolia
Source: MapMan bin assignment (PLAZA 5.0)

Protein homeostasis > ubiquitin-proteasome system > membrane-associated protein degradation > ER-associated protein degradation (ERAD) > delivery to proteasome > ubiquitin shuttling factor (RAD23) (5):
- HPP92_013261
- HPP92_013217
- HPP92_013218
- HPP92_018543
- HPP92_013260

Protein homeostasis > ubiquitin-proteasome system > membrane-associated protein degradation > ER-associated protein degradation (ERAD) > delivery to proteasome > ubiquitin shuttling factor (DDI1) (1):
HPP92_021912

Protein homeostasis > ubiquitin-proteasome system > membrane-associated protein degradation > ER-associated protein degradation (ERAD) > delivery to proteasome > ubiquitin shuttling factor (DSK2) (2):
- HPP92_002452
- HPP92_022691

Identifier: 19.2.4.2.4
Parent bin: Protein homeostasis > ubiquitin-proteasome system > membrane-associated protein degradation > ER-associated protein degradation (ERAD)
Child terms with annotated genes: Protein homeostasis > ubiquitin-proteasome system > membrane-associated protein degradation > ER-associated protein degradation (ERAD) > delivery to proteasome > ubiquitin shuttling factor (RAD23) (5); Protein homeostasis > ubiquitin-proteasome system > membrane-associated protein degradation > ER-associated protein degradation (ERAD) > delivery to proteasome > ubiquitin shuttling factor (DDI1) (1); Protein homeostasis > ubiquitin-proteasome system > membrane-associated protein degradation > ER-associated protein degradation (ERAD) > delivery to proteasome > ubiquitin shuttling factor (DSK2) (2)
